Fatty acid oxidation in Bacillus vallismortis DV1 F 3
Subsystem of AGORA2 Bacillus vallismortis DV1 F 3, a genome-scale metabolic model of Bacillus vallismortis DV1 F 3, version 2.01. It holds 8 reactions and 11 genes.

reaction | equation | compartment | EC | gene rule | PMID
ACACT2r: acetyl-CoA C-acyltransferase (butanoyl-CoA) (r) | Acetyl-CoA + Butanoyl-CoA <-> 3-Oxohexanoyl-CoA + CoA | cytosol | 2.3.1.16 | g.23549.CDS.360 or g.23549.CDS.2873 or g.23549.CDS.2873 | -
ACACT3r: acetyl-CoA C-acyltransferase (hexanoyl-CoA) (r) | Acetyl-CoA + Hexanoyl-CoA (n-C6:0CoA) <-> 3-Oxooctanoyl-CoA + CoA | cytosol | 2.3.1.16 | g.23549.CDS.360 or g.23549.CDS.2873 | -
ACACT4r: acetyl-CoA C-acyltransferase (octanoyl-CoA) (r) | Acetyl-CoA + Octanoyl-CoA (n-C8:0CoA) <-> 3-Oxodecanoyl-CoA + CoA | cytosol | 2.3.1.16 | g.23549.CDS.360 or g.23549.CDS.2873 | -
ACACT5r: acetyl-CoA C-acyltransferase (decanoyl-CoA) (r) | Acetyl-CoA + Decanoyl-CoA (n-C10:0CoA) <-> 3-Oxododecanoyl-CoA + CoA | cytosol | 2.3.1.16 | g.23549.CDS.360 or g.23549.CDS.2873 | -
ACACT6r: acetyl-CoA C-acyltransferase (dodecanoyl-CoA) (r) | Acetyl-CoA + Dodecanoyl-CoA (n-C12:0CoA) <-> 3-Oxotetradecanoyl-CoA + CoA | cytosol | 2.3.1.16 | g.23549.CDS.360 or g.23549.CDS.2873 | -
ACACT7r: acetyl-CoA C-acyltransferase (tetradecanoyl-CoA) (r) | Acetyl-CoA + Tetradecanoyl-CoA (n-C14:0CoA) <-> 3-oxopalmitoyl-CoA(4-) + CoA | cytosol | 2.3.1.16 | g.23549.CDS.360 or g.23549.CDS.2873 | -
ACOATA: Acetyl Coenzyme A Acp Transacylase | acyl carrier protein + Acetyl-CoA <-> Acetyl-ACP + CoA | cytosol | 2.3.1.38 | (g.23549.CDS.1082 or g.23549.CDS.1980) and g.23549.CDS.2100 | -
MCOATA: Malonyl Coenzyme A-Acp Transacylase | acyl carrier protein + Malonyl-CoA <-> CoA + Malonyl-[acyl-carrier protein] | cytosol | 2.3.1.85 | g.23549.CDS.1212 or g.23549.CDS.1458 or g.23549.CDS.1331 or g.23549.CDS.377 or g.23549.CDS.1208 or g.23549.CDS.1502 | -

Genes: g.23549.CDS.360, g.23549.CDS.2873, g.23549.CDS.1082, g.23549.CDS.1980, g.23549.CDS.2100, g.23549.CDS.1212, g.23549.CDS.1458, g.23549.CDS.1331, g.23549.CDS.377, g.23549.CDS.1208, g.23549.CDS.1502